Folate metabolism in Paenibacillus senegalimassiliensis CCUG 69869
Subsystem of AGORA2 Paenibacillus senegalimassiliensis CCUG 69869, a genome-scale metabolic model of Paenibacillus senegalimassiliensis CCUG 69869, version 2.01. It holds 25 reactions and 22 genes.
Reactions are grouped by the subsystem they have in other AGORA2 strains.

1. 4-amino-4-deoxychorismate synthase (ADCS), EC 2.6.1.85
   chorismate + L-glutamine → 4-amino-4-deoxychorismate + L-glutamate  (cytoplasm)
   Genes: BN3279_RS00340 or BN3279_RS00345

2. 4-aminobenzoate synthase (ADCL), EC 4.1.3.38
   4-amino-4-deoxychorismate → 4-Aminobenzoate + proton + Pyruvate  (cytoplasm)
   Genes: BN3279_RS00335

3. dihydropteroate synthase (DHPS), EC 2.5.1.15
   2-Amino-4-hydroxy-6-hydroxymethyl-7,8-dihydropteridine + 4-Aminobenzoate → Dihydropteroate + Water  (cytoplasm)
   Genes: BN3279_RS00330 or BN3279_RS00320

4. dihydrofolate synthase (DHFS), EC 6.3.2.12
   ATP + Dihydropteroate + L-glutamate → ADP + 7,8-Dihydrofolate + proton + hydrogenphosphate  (cytoplasm)
   Genes: BN3279_RS05660 and BN3279_RS05660

5. dihydrofolate reductase (DHFOR2), EC 1.5.1.3
   7,8-Dihydrofolate + Nicotinamide adenine dinucleotide phosphate ⇌ Folate + Nicotinamide adenine dinucleotide phosphate - reduced  (cytoplasm)
   Genes: BN3279_RS19080

6. Dihydrofolate Reductase (DHFR), EC 1.5.1.3
   7,8-Dihydrofolate + proton + Nicotinamide adenine dinucleotide phosphate - reduced ⇌ Nicotinamide adenine dinucleotide phosphate + 5,6,7,8-Tetrahydrofolate  (cytoplasm)
   Genes: BN3279_RS19080

7. TetrahydrofolateL-glutamate gamma-ligase (ADP-forming) (FPGS_tm), EC 6.3.2.17
   ATP + L-glutamate + 5,6,7,8-Tetrahydrofolate → ADP + proton + hydrogenphosphate + Tetrahydrofolyl-[Glu](2)  (cytoplasm)
   Genes: BN3279_RS05660

8. Formate-Tetrahydrofolate Ligase (FTHFL), EC 6.3.2.17
   ATP + Formate + 5,6,7,8-Tetrahydrofolate → 10-Formyltetrahydrofolate + ADP + hydrogenphosphate  (cytoplasm)
   Genes: BN3279_RS10025

9. Folylpolyglutamate Synthetase (10Fthf) (FPGS7), EC 6.3.2.17
   10-Formyltetrahydrofolate + ATP + 4 L-glutamate → 10-formyltetrahydrofolate-[Glu](5) + ADP + 3 Water + proton + hydrogenphosphate  (cytoplasm)
   Genes: BN3279_RS05660 and BN3279_RS05660

10. formyltetrahydrofolate deformylase (FTHFD), EC 3.5.1.10
   10-Formyltetrahydrofolate + Water → Formate + proton + 5,6,7,8-Tetrahydrofolate  (cytoplasm)
   Genes: BN3279_RS13010

11. rxn03005 (THFHL)
   N2-Formyl-N1-(5-phospho-D-ribosyl)glycinamide + 2 proton + 5,6,7,8-Tetrahydrofolate ⇌ N1-(5-Phospho-D-ribosyl)glycinamide + Water + 5,10-Methenyltetrahydrofolate  (cytoplasm)
   Genes: BN3279_RS10505

12. aminomethyltransferase (FOMETR)
   5-formyltetrahydrofolate(2-) + proton ⇌ Water + 5,10-Methenyltetrahydrofolate  (cytoplasm)
   Genes: BN3279_RS07785

13. Methenyltetrahydrofolate Cyclohydrolase (MTHFC), EC 3.5.4.9
   Water + 5,10-Methenyltetrahydrofolate ⇌ 10-Formyltetrahydrofolate + proton  (cytoplasm)
   Genes: BN3279_RS17145

14. Methylenetetrahydrofolate Dehydrogenase (NADP) (MTHFD), EC 1.5.1.5
   5,10-Methylenetetrahydrofolate + Nicotinamide adenine dinucleotide phosphate ⇌ 5,10-Methenyltetrahydrofolate + Nicotinamide adenine dinucleotide phosphate - reduced  (cytoplasm)
   Genes: BN3279_RS17145

15. dihydropteroate synthase (FOLD3), EC 2.5.1.15
   2-Amino-4-hydroxy-6-hydroxymethyl-7,8-dihydropteridine diphosphate + 4-Aminobenzoate → Dihydropteroate + Diphosphate  (cytoplasm)
   Genes: BN3279_RS00330 or BN3279_RS00320

16. alkaline phosphatase (Dihydroneopterin) (AKP1), EC 3.1.3.1
   7,8-dihydroneopterin 3-triphosphate(4-) + 3 Water → Dihydroneopterin + 2 proton + 3 hydrogenphosphate  (cytoplasm)
   Genes: BN3279_RS11965 or BN3279_RS17885

17. dihydroneopterin aldolase (DHNPA), EC 4.1.2.25
   Dihydroneopterin → 2-Amino-4-hydroxy-6-hydroxymethyl-7,8-dihydropteridine + glycolaldehyde  (cytoplasm)
   Genes: BN3279_RS00325

18. 2-amino-4-hydroxy-6-hydroxymethyldihydropteridine diphosphokinase (HPPK), EC 2.7.6.3
   2-Amino-4-hydroxy-6-hydroxymethyl-7,8-dihydropteridine + ATP → 2-Amino-4-hydroxy-6-hydroxymethyl-7,8-dihydropteridine diphosphate + AMP + proton  (cytoplasm)
   Genes: BN3279_RS00320

19. Meso-diaminopimelate D-dehydrogenase (DAPMDH), EC 1.4.1.16
   meso-2,6-Diaminoheptanedioate + Water + Nicotinamide adenine dinucleotide phosphate ⇌ proton + L-2-Amino-6-oxopimelate + Nicotinamide adenine dinucleotide phosphate - reduced + Ammonium  (cytoplasm)
   Genes: BN3279_RS06940

20. 5-Formethyltetrahydrofolate Cyclo-Ligase (FTHFCL), EC 6.3.3.2
   5-formyltetrahydrofolate(2-) + ATP → ADP + 5,10-Methenyltetrahydrofolate + hydrogenphosphate  (cytoplasm)
   Genes: BN3279_RS12360

21. methylenetetrahydrofolate reductase NADPH2 (METFR), EC 1.5.1.20
   5-Methyltetrahydrofolate + Nicotinamide adenine dinucleotide phosphate ⇌ 2 proton + 5,10-Methylenetetrahydrofolate + Nicotinamide adenine dinucleotide phosphate - reduced  (cytoplasm)
   Genes: BN3279_RS16750

22. GTP 7, 8-8, 9-Dihydrolase (r0120), EC 3.5.4.16
   GTP + Water → Formamidopyrimidine nucleoside triphosphate  (cytoplasm)
   Genes: BN3279_RS05995 or BN3279_RS04935

23. Formamidopyrimidine Nucleoside Triphosphate 7, 8-8, 9-Dihydrolase (r0775), EC 3.5.4.16
   Formamidopyrimidine nucleoside triphosphate + Water → 2,5-Diaminopyrimidine nucleoside triphosphate + Formate + proton  (cytoplasm)
   Genes: BN3279_RS05995 or BN3279_RS04935

24. GTP 7, 8-8, 9-Dihydrolase (r0777), EC 3.5.4.16
   2,5-Diaminopyrimidine nucleoside triphosphate → 2,5-Diamino-6-(5-triphosphoryl-3,4-trihydroxy-2-oxopentyl)- amino-4-oxopyrimidine  (cytoplasm)
   Genes: BN3279_RS05995 or BN3279_RS04935 or BN3279_RS00930

25. 2-Amino-4-Hydroxy-6- (Erythro-1, 2, 3-Trihydroxypropyl) Dihydropteridine Triphosphate 7, 8-8, 9-Dihydrolase (r0708), EC 3.5.4.16
   7,8-dihydroneopterin 3-triphosphate(4-) + Water → 2,5-Diamino-6-(5-triphosphoryl-3,4-trihydroxy-2-oxopentyl)- amino-4-oxopyrimidine  (cytoplasm)
   Genes: BN3279_RS05995 or BN3279_RS04935 or BN3279_RS15805

Genes: BN3279_RS00335, BN3279_RS00340, BN3279_RS00345, BN3279_RS11965, BN3279_RS17885, BN3279_RS06940, BN3279_RS19080, BN3279_RS05660, BN3279_RS00325, BN3279_RS00330, BN3279_RS00320, BN3279_RS07785, BN3279_RS12360, BN3279_RS13010, BN3279_RS10025, BN3279_RS16750, BN3279_RS17145, BN3279_RS10505, BN3279_RS05995, BN3279_RS04935, BN3279_RS15805, BN3279_RS00930